EMBL GEMs Bacillus coahuilensis m4 4: genome-scale metabolic model of Bacillus coahuilensis m4 4
Built automatically with CarveMe from the RefSeq genome (Machado et al. 2018, PMID 30192979).

The model has 1218 reactions, 918 metabolites and 464 genes. Metabolites by compartment: cytosol 667, extracellular space 148, periplasm 103.
The model file names no subsystems; reactions are grouped by the subsystem or pathway that their identifiers have in BiGG, VMH, KEGG or MetaCyc, so a group may be only a fragment of its pathway.

Subsystems (reactions, genes):
- Exchange and demand reactions: 150, 0
- Cofactor and Prosthetic Group Biosynthesis: 90, 61
- Cell Envelope Biosynthesis: 88, 27
- Glycerophospholipid metabolism: 75, 9
- Transport: 74, 52
- Nucleotide Salvage Pathway: 71, 44
- Transport, Inner Membrane: 68, 21
- Alternate Carbon Metabolism: 60, 47
- Membrane Lipid Metabolism: 40, 13
- Transport, extracellular: 35, 21
- Transport, Outer Membrane Porin: 33, 1
- Inorganic Ion Transport and Metabolism: 27, 11
- Arginine and proline metabolism: 24, 16
- Purine and Pyrimidine Biosynthesis: 18, 13
- Tyrosine, Tryptophan, and Phenylalanine Metabolism: 17, 9
- Amino acids and related molecules: 16, 12
- Reactions with no subsystem: 14, 11
- Glycolysis / Gluconeogenesis: 14, 16
- Transport, Outer Membrane: 13, 1
- Cysteine Metabolism: 13, 13
- Methionine Metabolism: 13, 7
- Threonine and Lysine Metabolism: 13, 11
- Murein Recycling: 10, 3
- Nucleotides and nucleic acids: 9, 5
- Folate Metabolism: 9, 7
- Histidine metabolism: 9, 9
- Membrane Metabolism: 9, 1
- Pentose phosphate pathway: 9, 7
- Oxidative Phosphorylation: 8, 10
- Citric Acid Cycle: 7, 6
- Carbohydrates and related molecules: 7, 5
- Glycine and Serine Metabolism: 7, 8
- 4 hydroxyphenylacetate catabolism: 6, 2
- Lipids: 6, 5
- Tyrosine metabolism: 5, 2
- Nucleotide Metabolism: 5, 3
- Pyrimidine metabolism: 5, 2
- Valine, leucine, and isoleucine metabolism: 4, 1
- Galactose metabolism: 4, 1
- Pyruvate metabolism: 4, 3
- Alanine and Aspartate Metabolism: 4, 5
- Valine, leucine and isoleucine degradation: 4, 4
- Phosphate and sulfur: 4, 1
- Methylglyoxal Metabolism: 4, 4
- Anaplerotic Reactions: 4, 3
- Lipopolysaccharide Biosynthesis / Recycling: 4, 0
- Aromatic Acid Breakdown: 3, 2
- Fatty Acid Degradation: 3, 5
- Amino Acid Metabolism: 3, 1
- Glycerolipid metabolism: 3, 4
- Purine metabolism: 3, 3
- Butanoate metabolism: 3, 2
- Membrane bioenergetics: 3, 2
- Fatty acid activation: 3, 2
- Glyoxylate and dicarboxylate metabolism: 3, 3
- Vitamins and Cofactor Biosynthesis: 3, 1
- Murein Biosynthesis: 3, 5
- NAD Metabolism: 3, 4
- Glycolysis: 2, 1
- Nucleotides: 2, 0
- TCA cycle: 2, 1
- Aromatic Compound degradation: 2, 1
- Other Amino Acid Metabolism: 2, 1
- Fatty Acid Metabolism: 2, 0
- Folate biosynthesis: 2, 2
- Riboflavin metabolism: 2, 3
- Fatty acid synthesis: 2, 0
- Energy Metabolism: 2, 0
- Nitrogen metabolism: 2, 0
- Glutamate metabolism: 2, 2
- Glyoxylate Metabolism: 2, 1
- Glycine, serine, alanine, and threonine metabolism: 2, 0
- Central Metabolism: 2, 1
- Starch and sucrose metabolism: 2, 2
- Sulfur metabolism: 2, 0
- Biomass and maintenance functions: 2, 2
- Respiration: 2, 1
- Ubiquinone and other terpenoid-quinone biosynthesis: 1, 1
- Benzoate degradation: 1, 1
- Vitamins & Cofactor Biosynthesis: 1, 1
- Purine metabolism (De novo): 1, 2
- Stickland Reaction: 1, 1
- Redox Metabolism: 1, 2
- Glycine, serine and threonine metabolism: 1, 1
- Alternate Carbon and Nitrogen source, Amines and Polyamines Metabolism: 1, 1
- Cellulose Metabolism: 1, 0
- Glutathione metabolism: 1, 2
- Citrate cycle (TCA cycle): 1, 1
- Channel-type facilitator: 1, 6
- ATP-driven transport: 1, 1
- Fructose and mannose metabolism: 1, 2
- Polyprenyl Metabolism: 1, 0
- 1 2 Propanediol Catabolism: 1, 0
- Nicotinate and nicotinamide metabolism: 1, 1
- Other: 1, 0
- Photorespiration/Glyoxylate Degredation: 1, 0
- Starch metabolism: 1, 1
- Raffinose Metabolism: 1, 1
- Alternate Carbon source: 1, 0
- Pentose and glucuronate interconversions: 1, 0
- Cofactor Metabolism: 1, 0
- Glycogen and sucrose metabolism: 1, 0
- Alanine, aspartate and glutamate metabolism: 1, 0
- Oxidoreduction of electron transfer metabolites: 1, 1
- Cofactor and Prosthetic Group Metabolism: 1, 5
- Thiamine metabolism: 1, 1
- Aminosugar metabolism: 1, 0
- UREA CYCLE: 1, 0

Biomass reaction Biomass reaction: 0.000215957 10-Formyltetrahydrofolate + 0.497466 L-Alanine + 0.000215957 S-Adenosyl-L-methionine + 0.286451 L-Arginine + 0.233442 L-Asparagine + 0.233442 L-Aspartate + 52.4155 ATP + 0.00504062 Calcium + 0.00504062 Chloride + 0.000557809 Coenzyme A + 9.68419e-05 Co2+ + 0.129292 CTP + 0.000686609 Cu2+ + 0.0886878 L-Cysteine + 0.0253397 DATP + 0.0261638 DCTP + 0.0261638 DGTP + 0.0253397 DTTP + 0.000215957 Flavin adenine dinucleotide oxidized + 0.00650293 Fe2+ + 0.00756142 Fe3+ + 0.254849 L-Glutamine + 0.254849 L-Glutamate + 0.59329 Glycine + 0.208303 GTP + 47.0666 H2O + 0.0917461 L-Histidine + 0.281354 L-Isoleucine + 0.189029 Potassium + 0.436303 L-Leucine + 0.332324 L-Lysine + 0.148832 L-Methionine + 0.00840103 Magnesium + 0.000215957 5,10-Methylenetetrahydrofolate + 0.000669178 Mn2+ + 9.68419e-05 Menaquinol 8 + 0.00177318 Nicotinamide adenine dinucleotide + 0.000432883 Nicotinamide adenine dinucleotide phosphate + 0.179414 L-Phenylalanine + 0.214074 L-Proline + 0.000215957 Pyridoxal 5'-phosphate + 0.000215957 Riboflavin + 0.208977 L-Serine + 0.004201 Sulfate + 0.000215957 5,6,7,8-Tetrahydrofolate + 0.000215957 Thiamine diphosphate + 0.245675 L-Threonine + 0.0550478 L-Tryptophan + 0.133541 L-Tyrosine + 0.0968419 Undecaprenyl-diphospho-N-acetylmuramoyl-(N-acetylglucosamine)-L-ala-D-glu-meso-2,6-diaminopimeloyl-D-ala-D-ala + 0.139553 UTP + 0.409798 L-Valine + 0.000330231 Zinc => 52.2462 ADP + 52.2462 H+ + 52.242 Phosphate + 0.749462 Diphosphate